Organism: Vibrio algicola. Proteins placed by automatic annotation (unreviewed entries).

Sub-pathway: phenylpyruvate from prephenate
Step 1 of 1: prephenate dehydratase (EC 4.2.1.51); chorismate mutase (EC 5.4.99.5). Genes: pheA (GFB47_08955, A0A5Q0TEE2)
  prephenate + H(+) = 3-phenylpyruvate + CO2 + H2O [RHEA:21648]
  chorismate = prephenate [RHEA:13897]

Pathway: L-phenylalanine biosynthesis (amino-acid biosynthesis) in Vibrio algicola.
